One subsystem of EMBL GEMs Streptomyces himastatinicus ATCC 53653, a genome-scale metabolic model of Streptomyces himastatinicus ATCC 53653: 5 reactions and 4 genes.
The model file names no subsystems; reactions are grouped by the subsystem or pathway that their identifiers have in BiGG, VMH, KEGG or MetaCyc, so a group may be only a fragment of its pathway.

- H2O + 2-Methylprop-2-enoyl-CoA => (S)-3-Hydroxyisobutyryl-CoA in the cytosol. 3-hydroxyacyl-CoA dehydratase (3-hydroxyisobutyryl-CoA) (mitochondria) (EC 4.2.1.17), no gene assigned.
- H2O + Trans-2-Methylbut-2-enoyl-CoA <=> (S)-3-Hydroxy-2-methylbutyryl-CoA in the cytosol. 2 Methylprop 2 enoyl CoA  2 Methylbut 2 enoyl CoA (EC 4.2.1.17), encoded by WP_009714891.1 or WP_009719255.1.
- Nicotinamide adenine dinucleotide + (S)-3-Hydroxy-2-methylbutyryl-CoA <=> H+ + Nicotinamide adenine dinucleotide - reduced + 2-Methyl-3-acetoacetyl-CoA in the cytosol. 3 hydroxyacyl CoA dehydrogenase  2 Methylacetoacetyl CoA (EC 1.1.1.35), no gene assigned.
- Coenzyme A + 2-Methyl-3-acetoacetyl-CoA => Acetyl-CoA + Propanoyl-CoA in the cytosol. 2-Methylacetyl-CoA thiolase (EC 2.3.1.9), encoded by WP_009717333.1 or WP_009718349.1.
- (S)-3-Methyl-2-oxopentanoate + Coenzyme A + Nicotinamide adenine dinucleotide => CO2 + Nicotinamide adenine dinucleotide - reduced + 2-Methylbutanoyl-CoA in the cytosol. 2-oxoisovalerate dehydrogenase (acylating; 3-methyl-2-oxopentanoate) (EC 1.2.1.25), no gene assigned.

Subsystem: Valine, leucine and isoleucine degradation